Pathway: Pyrimidine metabolism - Actinomyces howellii
KEGG pathway ahw00240
Organism: Actinomyces howellii (Prokaryotes > Bacteria > Actinomycetota > Actinomyces)
Derived from the reference map by orthology, which does not show that the pathway is active here.
Class: Metabolism > Nucleotide metabolism

Pyrimidine ribonucleotide biosynthesis, UMP => UDP/UTP,CDP/CTP (module M00052, complete in this genome):
1) UMP <=> UDP. ATP + UMP <=> ADP + UDP (R00158, EC 2.7.4.22). Catalysed by uridylate kinase: pyrH (NCTC11636_00777).
2) UDP <=> UTP. ATP + UDP <=> ADP + UTP (R00156, EC 2.7.4.6). Catalysed by nucleoside-diphosphate kinase: ndkA (NCTC11636_00817).
3) UTP => CTP. ATP + UTP + Ammonia <=> ADP + Orthophosphate + CTP (R00571, EC 6.3.4.2). Catalysed by CTP synthase: pyrG (NCTC11636_00644). Alternatively: ATP + UTP + L-Glutamine + H2O <=> ADP + Orthophosphate + CTP + L-Glutamate (R00573, EC 6.3.4.2). Catalysed by CTP synthase: pyrG.
4) CTP <=> CDP. ATP + CDP <=> ADP + CTP (R00570, EC 2.7.4.6). Catalysed by nucleoside-diphosphate kinase: ndkA.

Deoxyribonucleotide biosynthesis, ADP/GDP/CDP/UDP => dATP/dGTP/dCTP/dUTP (module M00053, complete in this genome):
1) ADP => dADP. dADP + Thioredoxin disulfide + H2O <=> Thioredoxin + ADP (R02017, EC 1.17.4.1). Catalysed by ribonucleoside-diphosphate reductase alpha chain: nrdE2 (NCTC11636_01776); ribonucleoside-diphosphate reductase beta chain: nrdF2 (NCTC11636_01787).
2) dADP => dATP. ATP + dADP <=> ADP + dATP (R01137, EC 2.7.4.6). Catalysed by nucleoside-diphosphate kinase: ndkA.
3) New starting compound: GDP => dGDP. dGDP + Thioredoxin disulfide + H2O <=> GDP + Thioredoxin (R02019, EC 1.17.4.1). Catalysed by ribonucleoside-diphosphate reductase alpha chain: nrdE2; ribonucleoside-diphosphate reductase beta chain: nrdF2.
4) dGDP => dGTP. ATP + dGDP <=> ADP + dGTP (R01857, EC 2.7.4.6). Catalysed by nucleoside-diphosphate kinase: ndkA.
5) New starting compound: CDP => dCDP. dCDP + Thioredoxin disulfide + H2O <=> Thioredoxin + CDP (R02024, EC 1.17.4.1). Catalysed by ribonucleoside-diphosphate reductase alpha chain: nrdE2; ribonucleoside-diphosphate reductase beta chain: nrdF2.
6) dCDP <=> dCTP. ATP + dCDP <=> ADP + dCTP (R02326, EC 2.7.4.6). Catalysed by nucleoside-diphosphate kinase: ndkA.
7) New starting compound: UDP => dUDP. dUDP + Thioredoxin disulfide + H2O <=> Thioredoxin + UDP (R02018, EC 1.17.4.1). Catalysed by ribonucleoside-diphosphate reductase alpha chain: nrdE2; ribonucleoside-diphosphate reductase beta chain: nrdF2.
8) dUDP <=> dUTP. ATP + dUDP <=> ADP + dUTP (R02331, EC 2.7.4.6). Catalysed by nucleoside-diphosphate kinase: ndkA.

De novo pyrimidine biosynthesis, glutamine (+ PRPP) => UMP (module M00051, partly present):
1) L-Glutamine => Carbamoyl phosphate. 2 ATP + L-Glutamine + HCO3- + H2O <=> 2 ADP + Orthophosphate + L-Glutamate + Carbamoyl phosphate (R00575, EC 6.3.5.5). Catalysed by carbamoyl-phosphate synthase large subunit: carB (NCTC11636_00318); carbamoyl-phosphate synthase small subunit: carA (NCTC11636_00317).
2) Carbamoyl phosphate => N-Carbamoyl-L-aspartate. Carbamoyl phosphate + L-Aspartate <=> Orthophosphate + N-Carbamoyl-L-aspartate (R01397, EC 2.1.3.2). Catalysed by aspartate carbamoyltransferase catalytic subunit: pyrB (NCTC11636_00315).
3) N-Carbamoyl-L-aspartate <=> (S)-Dihydroorotate. (S)-Dihydroorotate + H2O <=> N-Carbamoyl-L-aspartate (R01993, EC 3.5.2.3). Catalysed by dihydroorotase: pyrC (NCTC11636_00316).
4) (S)-Dihydroorotate <=> Orotate. (S)-Dihydroorotate + Quinone <=> Orotate + Hydroquinone (R01868, EC 1.3.5.2). Catalysed by dihydroorotate dehydrogenase: pyrD (NCTC11636_00616).
5) Orotate + 5-Phospho-alpha-D-ribose 1-diphosphate <=> Orotidine 5'-phosphate. Orotidine 5'-phosphate + Diphosphate <=> Orotate + 5-Phospho-alpha-D-ribose 1-diphosphate (R01870, EC 2.4.2.10). Catalysed by orotate phosphoribosyltransferase: pyrE (NCTC11636_01437).
6) Orotidine 5'-phosphate => UMP. Orotidine 5'-phosphate <=> UMP + CO2 (R00965, EC 4.1.1.23). Catalysed by orotidine-5'-phosphate decarboxylase: NCTC11636_00319.

Pyrimidine deoxyribonucleotide biosynthesis, UDP => dTTP (module M00938, partly present):
1) UDP => dUDP. Reaction R02018 (nrdE2, nrdF2), as in step 7 of module M00053.
2) dUDP <=> dUTP. Reaction R02331 (ndkA), as in step 8 of module M00053.
3) dUTP => dUMP. Reaction R02100. No gene is listed for this step.
4) dUMP => dTMP. dUMP + 5,10-Methylenetetrahydrofolate <=> Dihydrofolate + dTMP (R02101, EC 2.1.1.45). Catalysed by thymidylate synthase: thyA (NCTC11636_02582).
5) dTMP => dTDP. ATP + dTMP <=> ADP + dTDP (R02094, EC 2.7.4.9). Catalysed by dTMP kinase: tmk (NCTC11636_01938).
6) dTDP <=> dTTP. ATP + dTDP <=> ADP + dTTP (R02093, EC 2.7.4.6). Catalysed by nucleoside-diphosphate kinase: ndkA.

Further reactions:
  Uracil => UMP. UMP + Diphosphate <=> Uracil + 5-Phospho-alpha-D-ribose 1-diphosphate (R00966, EC 2.4.2.9). Catalysed by uracil phosphoribosyltransferase: upp (NCTC11636_01847); pyrimidine operon attenuation protein / uracil phosphoribosyltransferase: pyrR (NCTC11636_00314).
  UMP => Uridine. UMP + H2O <=> Uridine + Orthophosphate (R00963, EC 3.1.3.5). Catalysed by 5'-nucleotidase: yfkN (NCTC11636_01393).
  Uracil <=> Pseudouridine 5'-phosphate. Uracil + D-Ribose 5-phosphate <=> Pseudouridine 5'-phosphate + H2O (R01055, EC 4.2.1.70). Catalysed by pseudouridylate synthase: psuG (NCTC11636_02011).
  dUMP => dUDP. ATP + dUMP <=> ADP + dUDP (R02098, EC 2.7.4.9). Catalysed by dTMP kinase: tmk.
  dUMP => Deoxyuridine. dUMP + H2O <=> Deoxyuridine + Orthophosphate (R02102, EC 3.1.3.5). Catalysed by 5'-nucleotidase: yfkN.
  Deoxyuridine => dUMP. ATP + Deoxyuridine <=> ADP + dUMP (R02099, EC 2.7.1.21). Catalysed by thymidine kinase: tdk (NCTC11636_00492).
  Deoxyuridine <=> Uracil. Deoxyuridine + Orthophosphate <=> Uracil + 2-Deoxy-D-ribose 1-phosphate (R02484, EC 2.4.2.4). Catalysed by thymidine phosphorylase: pdp (NCTC11636_00940).
  dTMP => Thymidine. dTMP + H2O <=> Thymidine + Orthophosphate (R01569, EC 3.1.3.5). Catalysed by 5'-nucleotidase: yfkN.
  Thymidine => dTMP. ATP + Thymidine <=> ADP + dTMP (R01567, EC 2.7.1.21). Catalysed by thymidine kinase: tdk.
  Thymidine <=> Thymine + 2-Deoxy-D-ribose 1-phosphate. Thymidine + Orthophosphate <=> Thymine + 2-Deoxy-D-ribose 1-phosphate (R01570, EC 2.4.2.4). Catalysed by thymidine phosphorylase: pdp.
  dTTP => dTMP. dTTP + H2O <=> dTMP + Diphosphate (R11323, EC 3.6.1.-). Catalysed by nucleoside triphosphate pyrophosphatase: maf (NCTC11636_02328).
  UTP => UMP. UTP + H2O <=> UMP + Diphosphate (R00662, EC 3.6.1.-). Catalysed by nucleoside triphosphate pyrophosphatase: maf.
  UTP => dUTP. UTP + Formate <=> dUTP + CO2 + H2O (R11635, EC 1.1.98.6). Catalysed by ribonucleoside-triphosphate reductase (formate): nrdD (NCTC11636_02003).
  CTP => CMP. CTP + H2O <=> CMP + Diphosphate (R00515, EC 3.6.1.-). Catalysed by nucleoside triphosphate pyrophosphatase: maf.
  CMP => Cytidine. CMP + H2O <=> Cytidine + Orthophosphate (R00511, EC 3.1.3.5). Catalysed by 5'-nucleotidase: yfkN.
  dCMP => Deoxycytidine. dCMP + H2O <=> Deoxycytidine + Orthophosphate (R01664, EC 3.1.3.5). Catalysed by 5'-nucleotidase: yfkN.
  2'-Deoxy-5-hydroxymethylcytidine-5'-diphosphate => 2'-Deoxy-5-hydroxymethylcytidine-5'-triphosphate. 2'-Deoxy-5-hydroxymethylcytidine-5'-diphosphate + ATP <=> 2'-Deoxy-5-hydroxymethylcytidine-5'-triphosphate + ADP (R00139, EC 2.7.4.6). Catalysed by nucleoside-diphosphate kinase: ndkA.
  Deoxycytidine => Deoxyuridine. Deoxycytidine + H2O <=> Deoxyuridine + Ammonia (R02485, EC 3.5.4.5). Catalysed by cytidine deaminase: cdd (NCTC11636_00941).
  dCTP => dUTP. dCTP + H2O <=> dUTP + Ammonia (R02325, EC 3.5.4.13). Catalysed by dCTP deaminase: dcd (NCTC11636_01445).
  Cytidine => Uridine. Cytidine + H2O <=> Uridine + Ammonia (R01878, EC 3.5.4.5). Catalysed by cytidine deaminase: cdd.
  CTP => dCTP. CTP + Formate <=> dCTP + CO2 + H2O (R11636, EC 1.1.98.6). Catalysed by ribonucleoside-triphosphate reductase (formate): nrdD.

Modules complete in this genome:
  Pyrimidine ribonucleotide biosynthesis, UMP => UDP/UTP,CDP/CTP (M00052)
  Deoxyribonucleotide biosynthesis, ADP/GDP/CDP/UDP => dATP/dGTP/dCTP/dUTP (M00053)
